Coenzyme F420 biosynthesis in Candidatus Afipia apatlaquensis

Class: Cofactor biosynthesis. Proteins placed by automatic annotation (unreviewed entries).

Member: 3-phospho-D-glycerate guanylyltransferase (EC 2.7.7.106). Genes: cofC (G4V63_08450, A0A7C9RE52)
  (2R)-3-phosphoglycerate + GTP + H(+) = 3-[(R)-glyceryl]-diphospho-5'-guanosine + diphosphate [RHEA:63440]
